Lipoate biosynthesis in Chitiniphilus CD1

Genome GCF_025642115.1 (Betaproteobacteria); 2 of 3 orthologous groups present.

- LipA, Lipoate synthase (COG0320; EC 2.8.1.8): N8I74_RS19220 (WP_263124822.1, 323 aa)
- LipB, Lipoate-protein ligase B (COG0321; EC 2.3.1.181): N8I74_RS19215 (WP_263126780.1, 208 aa)
Not found in this genome: LplA (COG0095)
